# RNA processing > RNA modification > thiolation > CTU1-URM1 pathway > sulfur carrier protein (URM1)

Organism: Beta vulgaris
Source: MapMan bin assignment (PLAZA 5.0)

Genes assigned to this bin (1):
- EL10Ac1g00975

Identifier: 16.5.5.1.2
Parent bin: RNA processing > RNA modification > thiolation > CTU1-URM1 pathway
